Polyketide sugar unit biosynthesis - Mycobacteroides salmoniphilum
KEGG pathway msal00523
Organism: Mycobacteroides salmoniphilum (Prokaryotes > Bacteria > Actinomycetota > Mycobacteroides)
Genes are placed on KEGG's reference pathway by orthology. The organism may not use every step.
Class: Metabolism > Metabolism of terpenoids and polyketides

dTDP-L-Rha biosynthesis, Glc-1P => dTDP-L-Rha (module M00793, complete in this genome):
Step 1: D-Glucose 1-phosphate => dTDP-glucose. dTTP + D-Glucose 1-phosphate <=> Diphosphate + dTDP-glucose (R02328, EC 2.7.7.24). Catalysed by glucose-1-phosphate thymidylyltransferase: rmlA (DSM43276_03954).
Step 2: dTDP-glucose => dTDP-4-oxo-6-deoxy-D-glucose. dTDP-glucose <=> dTDP-4-oxo-6-deoxy-D-glucose + H2O (R06513, EC 4.2.1.46). Catalysed by dTDP-glucose 4,6-dehydratase: rmlB (DSM43276_03574).
Step 3: dTDP-4-oxo-6-deoxy-D-glucose <=> dTDP-4-dehydro-beta-L-rhamnose (R06514, EC 5.1.3.13). Catalysed by dTDP-4-dehydrorhamnose 3,5-epimerase: rfbC (DSM43276_02320), rmlC (DSM43276_03575).
Step 4: dTDP-4-dehydro-beta-L-rhamnose => dTDP-L-rhamnose. dTDP-L-rhamnose + NADP+ <=> dTDP-4-dehydro-beta-L-rhamnose + NADPH + H+ (R02777, EC 1.1.1.133). Catalysed by dTDP-4-dehydrorhamnose reductase: rmlD (DSM43276_03410).

Further reactions:
- dTDP-6-deoxy-beta-L-talose <=> dTDP-L-rhamnose (R10279, EC 5.1.3.25). Catalysed by dTDP-L-rhamnose 4-epimerase: wbiB (DSM43276_03952).

Modules complete in this genome:
- dTDP-L-Rha biosynthesis, Glc-1P => dTDP-L-Rha (M00793)
